Protein lipoylation via exogenous pathway in Saccharomycodes ludwigii

Class: Protein modification. Proteins placed by automatic annotation (unreviewed entries).

Other members. Genes: SCODWIG_02790 (A0A376B8X8)
